Organism: Scopulibacillus darangshiensis. Proteins placed by automatic annotation (unreviewed entries).

Other members. Genes: efp (EV207_10355, A0A4R2P8C7)

Pathway: polypeptide chain elongation (protein biosynthesis) in Scopulibacillus darangshiensis.
